Organism: Olea europaea
Source: MapMan bin assignment (PLAZA 5.0)

Genes assigned to this bin (2):
- Oeu015013.2
- Oeu030531.2

MapMan bin: Carbohydrate metabolism > starch metabolism > degradation > sugar translocation > maltose transporter (MEX)
Identifier: 3.2.3.4.1
Parent bin: Carbohydrate metabolism > starch metabolism > degradation > sugar translocation
